External stimuli response > gravity > sensing and signalling > signalling protein factor (LAZY)
Schrenkiella parvula, MapMan bin assignment (PLAZA 5.0)

Identifier: 26.3.1.2
Parent bin: External stimuli response > gravity > sensing and signalling

Genes assigned to this bin (6):
Sp5g27570, Sp1g15540, Sp6g29910, Sp2g16150, Sp1g17030, SpUn0033_0010
